MapMan bin: Cell cycle organisation > organelle division > plastid division > ARC5-recruitment factor (PDV)
Species: Brachypodium distachyon
Database: MapMan bin assignment (PLAZA 5.0)
Identifier: 13.6.1.4
Parent bin: Cell cycle organisation > organelle division > plastid division

Genes assigned to this bin (4):
- Bradi1g39284
- LOC100831560 (plastid division protein PDV1)
- LOC100844400 (plastid division protein PDV2)
- LOC100829382 (plastid division protein PDV1)
